CDP-diacylglycerol biosynthesis in Pseudooctadecabacter jejudonensis

Class: Phospholipid metabolism. Proteins placed by automatic annotation (unreviewed entries).

Sub-pathway: CDP-diacylglycerol from sn-glycerol 3-phosphate
Step 1 of 3: glycerol-3-phosphate 1-O-acyltransferase (EC 2.3.1.15). Genes: plsB (PSJ8397_01047, A0A1Y5RXA0)
  sn-glycerol 3-phosphate + an acyl-CoA = a 1-acyl-sn-glycero-3-phosphate + CoA [RHEA:15325]
Step 3 of 3: phosphatidate cytidylyltransferase (EC 2.7.7.41). Genes: cdsA_1 (PSJ8397_00473, A0A1Y5RGG6)
  a 1,2-diacyl-sn-glycero-3-phosphate + CTP + H(+) = a CDP-1,2-diacyl-sn-glycerol + diphosphate [RHEA:16229]
